A KEGG organism pathway
Organism: Nitrosospira sp. NRS527 (Prokaryotes > Bacteria > Betaproteobacteria > Nitrosospira)
Derived from the reference map by orthology, which does not show that the pathway is active here.

Reaction sequence 1 (genes listed for only part of it)
Step 1: GTP => Formamidopyrimidine nucleoside triphosphate. GTP + H2O <=> Formamidopyrimidine nucleoside triphosphate (R00428, EC 3.5.4.16). Catalysed by GTP cyclohydrolase IA: NNRS527_02605; GTP cyclohydrolase IB: NNRS527_02875.
Step 2: Formamidopyrimidine nucleoside triphosphate => 2,5-Diaminopyrimidine nucleoside triphosphate. Formamidopyrimidine nucleoside triphosphate + H2O <=> 2,5-Diaminopyrimidine nucleoside triphosphate + Formate (R05046, EC 3.5.4.16). Catalysed by GTP cyclohydrolase IA: NNRS527_02605; GTP cyclohydrolase IB: NNRS527_02875.
Step 3: 2,5-Diaminopyrimidine nucleoside triphosphate <=> 2,5-Diamino-6-(5'-triphosphoryl-3',4'-trihydroxy-2'-oxopentyl)-amino-4-oxopyrimidine (R05048, EC 3.5.4.16). Catalysed by GTP cyclohydrolase IA: NNRS527_02605; GTP cyclohydrolase IB: NNRS527_02875.
Step 4: 2,5-Diamino-6-(5'-triphosphoryl-3',4'-trihydroxy-2'-oxopentyl)-amino-4-oxopyrimidine => 7,8-Dihydroneopterin 3'-triphosphate. 7,8-Dihydroneopterin 3'-triphosphate + H2O <=> 2,5-Diamino-6-(5'-triphosphoryl-3',4'-trihydroxy-2'-oxopentyl)-amino-4-oxopyrimidine (R04639, EC 3.5.4.16). Catalysed by GTP cyclohydrolase IA: NNRS527_02605; GTP cyclohydrolase IB: NNRS527_02875.
Step 5: 7,8-Dihydroneopterin 3'-triphosphate => Dihydroneopterin phosphate. 7,8-Dihydroneopterin 3'-triphosphate + H2O <=> Dihydroneopterin phosphate + Diphosphate (R04638, EC 3.6.1.67). Catalysed by dihydroneopterin triphosphate diphosphatase: NNRS527_00603.
Step 6: Dihydroneopterin phosphate => 7,8-Dihydroneopterin. Reaction R04621. No gene is listed for this step.
Step 7: 7,8-Dihydroneopterin => 6-(Hydroxymethyl)-7,8-dihydropterin. 7,8-Dihydroneopterin <=> Glycolaldehyde + 6-(Hydroxymethyl)-7,8-dihydropterin (R03504, EC 4.1.2.25). Catalysed by 7,8-dihydroneopterin aldolase/epimerase/oxygenase: NNRS527_02210.
Step 8: 6-(Hydroxymethyl)-7,8-dihydropterin => 6-Hydroxymethyl-7,8-dihydropterin diphosphate. ATP + 6-(Hydroxymethyl)-7,8-dihydropterin <=> AMP + 6-Hydroxymethyl-7,8-dihydropterin diphosphate (R03503, EC 2.7.6.3). Catalysed by 2-amino-4-hydroxy-6-hydroxymethyldihydropteridine diphosphokinase: NNRS527_00866.
Step 9: From the product of step 7: 6-(Hydroxymethyl)-7,8-dihydropterin => Dihydropteroate. 6-(Hydroxymethyl)-7,8-dihydropterin + 4-Aminobenzoate <=> Dihydropteroate + H2O (R03066, EC 2.5.1.15). Catalysed by dihydropteroate synthase: NNRS527_00460.
Step 10: From the product of step 8: 6-Hydroxymethyl-7,8-dihydropterin diphosphate => Dihydropteroate. 6-Hydroxymethyl-7,8-dihydropterin diphosphate + 4-Aminobenzoate <=> Diphosphate + Dihydropteroate (R03067, EC 2.5.1.15). Catalysed by dihydropteroate synthase: NNRS527_00460.
Step 11: Dihydropteroate => Dihydrofolate. ATP + Dihydropteroate + L-Glutamate <=> ADP + Orthophosphate + Dihydrofolate (R02237, EC 6.3.2.12, 6.3.2.17). Catalysed by dihydrofolate synthase / folylpolyglutamate synthase: NNRS527_02091.
Step 12: Dihydrofolate <=> Tetrahydrofolate. Tetrahydrofolate + NAD+ <=> Dihydrofolate + NADH + H+ (R00936, EC 1.5.1.3). Catalysed by dihydrofolate reductase: NNRS527_02147. Alternatively: Tetrahydrofolate + NADP+ <=> Dihydrofolate + NADPH + H+ (R00939, EC 1.5.1.3). Catalysed by dihydrofolate reductase: NNRS527_02147.

Reaction sequence 2
Step 1: GTP => Formamidopyrimidine nucleoside triphosphate. Reaction R00428 (NNRS527_02605, NNRS527_02875), as in step 1 of reaction sequence 1.
Step 2: Formamidopyrimidine nucleoside triphosphate => 2,5-Diaminopyrimidine nucleoside triphosphate. Reaction R05046 (NNRS527_02605, NNRS527_02875), as in step 2 of reaction sequence 1.
Step 3: 2,5-Diaminopyrimidine nucleoside triphosphate => 2,5-Diamino-6-(5'-triphosphoryl-3',4'-trihydroxy-2'-oxopentyl)-amino-4-oxopyrimidine. Reaction R05048 (NNRS527_02605, NNRS527_02875), as in step 3 of reaction sequence 1.
Step 4: 2,5-Diamino-6-(5'-triphosphoryl-3',4'-trihydroxy-2'-oxopentyl)-amino-4-oxopyrimidine => 7,8-Dihydroneopterin 3'-triphosphate. Reaction R04639 (NNRS527_02605, NNRS527_02875), as in step 4 of reaction sequence 1.
Step 5: 7,8-Dihydroneopterin 3'-triphosphate => 6-Carboxy-5,6,7,8-tetrahydropterin. 7,8-Dihydroneopterin 3'-triphosphate + H2O <=> 6-Carboxy-5,6,7,8-tetrahydropterin + Acetaldehyde + Triphosphate (R09959, EC 4.1.2.50). Catalysed by 6-pyruvoyltetrahydropterin/6-carboxytetrahydropterin synthase: NNRS527_02128.
Step 6: 6-Carboxy-5,6,7,8-tetrahydropterin => 7-Carboxy-7-carbaguanine. 6-Carboxy-5,6,7,8-tetrahydropterin <=> 7-Carboxy-7-carbaguanine + Ammonia (R10002, EC 4.3.99.3). Catalysed by 7-carboxy-7-deazaguanine synthase: NNRS527_03032.
Step 7: 7-Carboxy-7-carbaguanine => 7-Cyano-7-carbaguanine. 2 ATP + Ammonia + 7-Carboxy-7-carbaguanine <=> 2 AMP + 2 Diphosphate + 7-Cyano-7-carbaguanine (R09978, EC 6.3.4.20). Catalysed by 7-cyano-7-deazaguanine synthase: NNRS527_03031.
Step 8: 7-Cyano-7-carbaguanine => 7-Aminomethyl-7-carbaguanine. 7-Aminomethyl-7-carbaguanine + 2 NADP+ <=> 7-Cyano-7-carbaguanine + 2 NADPH + 2 H+ (R07605, EC 1.7.1.13). Catalysed by 7-cyano-7-deazaguanine reductase: NNRS527_00650.

Further reactions
GTP => 2,5-Diamino-6-(5-phospho-D-ribosylamino)pyrimidin-4(3H)-one. GTP + 4 H2O <=> Formate + 2,5-Diamino-6-(5-phospho-D-ribosylamino)pyrimidin-4(3H)-one + 2 Orthophosphate (R00425, EC 3.5.4.25). Catalysed by 3,4-dihydroxy 2-butanone 4-phosphate synthase / GTP cyclohydrolase II: NNRS527_00010.
7,8-Dihydroneopterin 3'-triphosphate => 6-Pyruvoyltetrahydropterin. 7,8-Dihydroneopterin 3'-triphosphate <=> 6-Pyruvoyltetrahydropterin + Triphosphate (R04286, EC 4.2.3.12). Catalysed by 6-pyruvoyltetrahydropterin/6-carboxytetrahydropterin synthase: NNRS527_02128.
7,8-Dihydroneopterin => 7,8-Dihydroxanthopterin. 7,8-Dihydroneopterin + Oxygen <=> 7,8-Dihydroxanthopterin + Formate + Glycolaldehyde (R11037, EC 1.13.11.81). Catalysed by 7,8-dihydroneopterin aldolase/epimerase/oxygenase: NNRS527_02210.
7,8-Dihydroneopterin <=> 7,8-Dihydromonapterin (R11073, EC 5.1.99.8). Catalysed by 7,8-dihydroneopterin aldolase/epimerase/oxygenase: NNRS527_02210.
Dihydrofolate <=> Folate. Dihydrofolate + NAD+ <=> Folate + NADH + H+ (R02235, EC 1.5.1.3). Catalysed by dihydrofolate reductase: NNRS527_02147.
Folate => Tetrahydrofolate. Tetrahydrofolate + 2 NAD+ <=> Folate + 2 NADH + 2 H+ (R00937, EC 1.5.1.3). Catalysed by dihydrofolate reductase: NNRS527_02147.
Tetrahydrofolate <=> THF-L-glutamate. ATP + Tetrahydrofolate + L-Glutamate <=> ADP + Orthophosphate + THF-L-glutamate (R00942, EC 6.3.2.17). Catalysed by dihydrofolate synthase / folylpolyglutamate synthase: NNRS527_02091.
Folate => Tetrahydrofolate. Tetrahydrofolate + 2 NADP+ <=> Folate + 2 NADPH + 2 H+ (R00940, EC 1.5.1.3). Catalysed by dihydrofolate reductase: NNRS527_02147.
Dihydrofolate <=> Folate. Dihydrofolate + NADP+ <=> Folate + NADPH + H+ (R02236, EC 1.5.1.3). Catalysed by dihydrofolate reductase: NNRS527_02147.
4a-Hydroxytetrahydrobiopterin => Dihydrobiopterin. 4a-Hydroxytetrahydrobiopterin <=> Dihydrobiopterin + H2O (R04734, EC 4.2.1.96). Catalysed by 4a-hydroxytetrahydrobiopterin dehydratase: NNRS527_00726.
7,8-Dihydrobiopterin => Tetrahydrobiopterin. Tetrahydrobiopterin + NADP+ <=> 7,8-Dihydrobiopterin + NADPH + H+ (R11765, EC 1.5.1.3, 1.5.1.33). Catalysed by dihydrofolate reductase: NNRS527_02147; pteridine reductase: NNRS527_00275.
Biopterin => Tetrahydrobiopterin. Tetrahydrobiopterin + 2 NADP+ <=> Biopterin + 2 NADPH + 2 H+ (R01812, EC 1.5.1.33). Catalysed by pteridine reductase: NNRS527_00275.
Biopterin => 7,8-Dihydrobiopterin. 7,8-Dihydrobiopterin + NADP+ <=> Biopterin + NADPH + H+ (R12644, EC 1.5.1.33). Catalysed by pteridine reductase: NNRS527_00275.
THF-polyglutamate <=> THF-polyglutamate. ATP + THF-polyglutamate(n) + L-Glutamate <=> ADP + Orthophosphate + THF-polyglutamate(n+1) (R04241, EC 6.3.2.17). Catalysed by dihydrofolate synthase / folylpolyglutamate synthase: NNRS527_02091.

Compounds on the reference map, across all species
GTP; Tetrahydrofolate; 5-Phospho-alpha-D-ribose 1-diphosphate; 4-Hydroxybenzoate; Chorismate; Glycolaldehyde; Dihydrobiopterin; Tetrahydrobiopterin; Dihydrofolate; Folate; 4-Aminobenzoate; Sepiapterin; Dihydropteroate; 5,6,7,8-Tetrahydromethanopterin; 6-(Hydroxymethyl)-7,8-dihydropterin; 2,5-Diamino-6-(5-phospho-D-ribosylamino)pyrimidin-4(3H)-one; Pyrimidodiazepine; 7,8-Dihydrobiopterin; THF-polyglutamate; 6-Pyruvoyltetrahydropterin; 6-Lactoyl-5,6,7,8-tetrahydropterin; 6-Hydroxymethyl-7,8-dihydropterin diphosphate; 7,8-Dihydroneopterin; 7,8-Dihydroneopterin 3'-triphosphate; Formamidopyrimidine nucleoside triphosphate; 2,5-Diaminopyrimidine nucleoside triphosphate; Molybdopterin; Dihydroneopterin phosphate; Neopterin; 7,8-Dihydromethanopterin; 2,5-Diamino-6-(5'-triphosphoryl-3',4'-trihydroxy-2'-oxopentyl)-amino-4-oxopyrimidine; Biopterin; THF-L-glutamate; 4-Amino-4-deoxychorismate; 4a-Hydroxytetrahydrobiopterin; 7-Cyano-7-carbaguanine; 7-Aminomethyl-7-carbaguanine; Molybdoenzyme molybdenum cofactor; Precursor Z; Tetrahydrosarcinapterin; Adenylated molybdopterin; Guanylyl molybdenum cofactor; 6-Carboxy-5,6,7,8-tetrahydropterin; 7-Carboxy-7-carbaguanine; L-threo-Tetrahydrobiopterin; 4-(beta-D-Ribofuranosyl)aniline 5'-phosphate; N-[(7,8-Dihydropterin-6-yl)methyl]-4-(beta-D-ribofuranosyl)aniline 5'-phosphate; 7,8-Dihydroneopterin 2'-phosphate; 7,8-Dihydroneopterin 2',3'-cyclic phosphate; 5,6,7,8-Tetrahydromonapterin; 7,8-Dihydromonapterin; 7,8-Dihydroxanthopterin; 7,8-Dihydromonapterin 3'-triphosphate; 4-(beta-D-Ribofuranosyl)phenol 5'-phosphate; (8S)-3',8-Cyclo-7,8-dihydroguanosine 5'-triphosphate; Cytidylyl molybdenum cofactor; Thio-molybdenum cofactor; 6-(1'-Hydroxy-2'-oxopropyl)-tetrahydropterin

Name of this pathway: Folate biosynthesis - Nitrosospira sp. NRS527
KEGG pathway niz00790
Class: Metabolism > Metabolism of cofactors and vitamins

Modules complete in this genome
Tetrahydrofolate biosynthesis, GTP => THF (M00126)
PreQ1 biosynthesis, GTP => 7-Aminomethyl-7-deazaguanine (M00988)

Related pathways
Purine metabolism; Benzoate degradation; Phenylalanine, tyrosine and tryptophan biosynthesis; One carbon pool by folate; Methane metabolism
